L-threonine biosynthesis in Paenibacillus rhizophilus

Class: Amino-acid biosynthesis. Proteins placed by automatic annotation (unreviewed entries).

Sub-pathway: L-threonine from L-aspartate
Step 1 of 5: aspartate kinase (EC 2.7.2.4). Genes: EH198_10810 (A0A3N9P852), dapG (EH198_01805, A0A3N9PAC0)
  L-aspartate + ATP = 4-phospho-L-aspartate + ADP [RHEA:23776]
Step 3 of 5: homoserine dehydrogenase (EC 1.1.1.3). Genes: EH198_09070 (A0A3N9P8D4)
  L-homoserine + NADP(+) = L-aspartate 4-semialdehyde + NADPH + H(+) [RHEA:15761]
Step 4 of 5: homoserine kinase (EC 2.7.1.39). Genes: thrB (EH198_09075, A0A3N9P9H9)
  L-homoserine + ATP = O-phospho-L-homoserine + ADP + H(+) [RHEA:13985]
Step 5 of 5: threonine synthase (EC 4.2.3.1). Genes: EH198_23365 (A0A3N9NVY1)
  O-phospho-L-homoserine + H2O = L-threonine + phosphate [RHEA:10840]
